Sulfur metabolism in Psychrobacter glaciei
Subsystem of Psychrobacter_glaciei_A18_bc62_testmultiplegenomes (TheMEMOLab/SalmonMicrobialGenomeAtlas_SMGA), a genome-scale metabolic model of Psychrobacter glaciei. It holds 4 reactions and 5 genes.

reaction | equation | compartment | EC | gene rule | PMID
SLCYSS: O3-Acetyl-L-serine acetate-lyase (adding hydrogen sulfide) | O-Acetyl-L-serine + thiosulfate(2-) <=> Acetate + S-sulfocysteine | cytosol | 2.5.1.47 | Psychrobacter_glaciei_A18_bc62__testmultiplegenomes.RAST.CDS.2220 | -
SULR: sulfite reductase (NADPH2) | 3 H2O + Hydrogen sulfide + 3 NADP+ <=> 5 H+ + 3 NADPH + Sulfite | cytosol | 1.8.1.2 | Psychrobacter_glaciei_A18_bc62__testmultiplegenomes.RAST.CDS.1063 | -
PAAMOR: AMP,sulfite:thioredoxin-disulfide oxidoreductase(adenosine-5-phosphosulfate-forming) | H2O + Phosphoadenosine phosphosulfate + Reduced thioredoxin => AMP + 2 H+ + phosphate + Sulfite + Oxidized thioredoxin | cytosol | - | Psychrobacter_glaciei_A18_bc62__testmultiplegenomes.RAST.CDS.1061 | -
TRDRr: Thioredoxin reductase (EC 1.8.1.9) | H+ + NADPH + Oxidized thioredoxin <=> NADP+ + Reduced thioredoxin | cytosol | - | Psychrobacter_glaciei_A18_bc62__testmultiplegenomes.RAST.CDS.2164 or Psychrobacter_glaciei_A18_bc62__testmultiplegenomes.RAST.CDS.2165 | -

Genes: Psychrobacter_glaciei_A18_bc62__testmultiplegenomes.RAST.CDS.1061, Psychrobacter_glaciei_A18_bc62__testmultiplegenomes.RAST.CDS.2220, Psychrobacter_glaciei_A18_bc62__testmultiplegenomes.RAST.CDS.1063, Psychrobacter_glaciei_A18_bc62__testmultiplegenomes.RAST.CDS.2164, Psychrobacter_glaciei_A18_bc62__testmultiplegenomes.RAST.CDS.2165